Q5Z664
Organism: Oryza sativa Japonica Group

Receptors in cell-cell communication lists:
1. C7J409: listed by PlantPhoneDB; from orthologs
2. Os01g0364100: listed by PlantPhoneDB; from orthologs
3. Os02g0111600: listed by PlantPhoneDB; from orthologs
4. Os02g0807800: listed by PlantPhoneDB; from orthologs
5. Os03g0225700: listed by PlantPhoneDB; from orthologs
6. Os06g0170100: listed by PlantPhoneDB; from orthologs
7. Os06g0705200: listed by PlantPhoneDB; from orthologs
8. Os09g0561600: listed by PlantPhoneDB; from orthologs
9. Os09g0562600: listed by PlantPhoneDB; from orthologs
10. Q0DJ78: listed by PlantPhoneDB; from orthologs
11. Q0J111: listed by PlantPhoneDB; from orthologs
12. Q0J4N7: listed by PlantPhoneDB; from orthologs
13. Q0J9H6: listed by PlantPhoneDB; from orthologs
14. Q5VSC1: listed by PlantPhoneDB; from orthologs
15. Q5W6V9: listed by PlantPhoneDB; from orthologs
16. Q5Z8A9: listed by PlantPhoneDB; from orthologs
17. Q5Z8U0: listed by PlantPhoneDB; from orthologs
18. Q653C0: listed by PlantPhoneDB; from orthologs
19. Q653D0: listed by PlantPhoneDB; from orthologs
20. Q653D1: listed by PlantPhoneDB; from orthologs
21. Q6K1S9: listed by PlantPhoneDB; from orthologs
22. Q6K4J3: listed by PlantPhoneDB; from orthologs
23. Q6Z8Y6: listed by PlantPhoneDB; from orthologs
24. Q6ZK05: listed by PlantPhoneDB; from orthologs
25. Q6ZK06: listed by PlantPhoneDB; from orthologs
26. Q7XKV8: listed by PlantPhoneDB; from orthologs
27. Q7XMP2: listed by PlantPhoneDB; from orthologs
28. Q84SY9: listed by PlantPhoneDB; from orthologs